# Chromatin organisation > post-translational histone modification > histone lysine methylation > class-I histone methyltransferase activities > PRC2 histone methylation complex > VRN/FIS/EMF core subcomplexes > catalytic component CLF/SWN/MEA

Organism: Vanilla planifolia
Source: MapMan bin assignment (PLAZA 5.0)

Genes assigned to this bin (2):
- HPP92_010366
- HPP92_013523

Identifier: 12.3.3.2.1.1.4
Parent bin: Chromatin organisation > post-translational histone modification > histone lysine methylation > class-I histone methyltransferase activities > PRC2 histone methylation complex > VRN/FIS/EMF core subcomplexes
